Organism: Halobacteroides halobius DSM 5150. Proteins placed by automatic annotation (unreviewed entries).

Sub-pathway: L-homoserine from L-aspartate
Step 1 of 3: aspartate kinase (EC 2.7.2.4). Genes: Halha_0723 (L0K6P2), Halha_1584 (L0K8B1)
  L-aspartate + ATP = 4-phospho-L-aspartate + ADP [RHEA:23776]
Step 2 of 3: aspartate-semialdehyde dehydrogenase (EC 1.2.1.11). Genes: asd (Halha_0722, L0K823)
  L-aspartate 4-semialdehyde + phosphate + NADP(+) = 4-phospho-L-aspartate + NADPH + H(+) [RHEA:24284]
Step 3 of 3: homoserine dehydrogenase (EC 1.1.1.3). Genes: Halha_1585 (L0KBQ7)
  L-homoserine + NADP(+) = L-aspartate 4-semialdehyde + NADPH + H(+) [RHEA:15761]

Sub-pathway: L-methionine from L-homocysteine (MetH route)
Step 1 of 1: methionine synthase (EC 2.1.1.13). Genes: Halha_1312 (L0K7J3)
  (6S)-5-methyl-5,6,7,8-tetrahydrofolate + L-homocysteine = (6S)-5,6,7,8-tetrahydrofolate + L-methionine [RHEA:11172]

Sub-pathway: O-acetyl-L-homoserine from L-homoserine
Step 1 of 1: homoserine O-acetyltransferase (EC 2.3.1.31). Genes: metAA (Halha_1658, L0K9A0)
  L-homoserine + acetyl-CoA = O-acetyl-L-homoserine + CoA [RHEA:13701]

Pathway: L-methionine biosynthesis via de novo pathway (amino-acid biosynthesis) in Halobacteroides halobius DSM 5150.
